Glyoxylate and dicarboxylate metabolism - Cherax quadricarinatus (Australian red claw crayfish)
KEGG pathway cqd00630
Organism: Cherax quadricarinatus (Australian red claw crayfish) (Eukaryotes > Animals > other Arthropods > Crustaceans)
Projected from a reference pathway through KEGG orthologs, so not all of it need apply to this organism.
Class: Metabolism > Carbohydrate metabolism

[Photorespiration (module M00532, partly present)]
1. D-Ribulose 1,5-bisphosphate => 2-Phosphoglycolate + 3-Phospho-D-glycerate. Reaction R03140. No gene is listed for this step.
2. 2-Phosphoglycolate => Glycolate. 2-Phosphoglycolate + H2O <=> Glycolate + Orthophosphate (R01334, EC 3.1.3.18). Catalysed by phosphoglycolate phosphatase: 128690372, 128699410.
3. Glycolate + Oxygen <=> Glyoxylate + Hydrogen peroxide (R00475, EC 1.1.3.15). Catalysed by (S)-2-hydroxy-acid oxidase: 128695588.
4. Hydrogen peroxide => Oxygen. 2 Hydrogen peroxide <=> Oxygen + 2 H2O (R00009, EC 1.11.1.6). Catalysed by catalase: Cat (128685024).
5. From the product of step 3: Glyoxylate + L-Glutamate => 2-Oxoglutarate + Glycine. Glycine + 2-Oxoglutarate <=> Glyoxylate + L-Glutamate (R00372, EC 2.6.1.44). Catalysed by alanine-glyoxylate transaminase / serine-glyoxylate transaminase / serine-pyruvate transaminase: Agxt (128696343).
- Alternative to step 5: Glyoxylate => Glycine. L-Alanine + Glyoxylate <=> Pyruvate + Glycine (R00369, EC 2.6.1.44). Catalysed by alanine-glyoxylate transaminase / serine-glyoxylate transaminase / serine-pyruvate transaminase: Agxt.
6. Glycine => L-Serine. 5,10-Methylenetetrahydrofolate + Glycine + H2O <=> Tetrahydrofolate + L-Serine (R00945, EC 2.1.2.1). Catalysed by glycine hydroxymethyltransferase: Shmt (128688674).
7. L-Serine + Glyoxylate <=> Hydroxypyruvate + Glycine (R00588, EC 2.6.1.45). Catalysed by alanine-glyoxylate transaminase / serine-glyoxylate transaminase / serine-pyruvate transaminase: Agxt.
8. Hydroxypyruvate => D-Glycerate. D-Glycerate + NAD+ <=> Hydroxypyruvate + NADH + H+ (R01388, EC 1.1.1.81). Catalysed by glyoxylate/hydroxypyruvate reductase: 128697716. Alternatively: D-Glycerate + NADP+ <=> Hydroxypyruvate + NADPH + H+ (R01392, EC 1.1.1.79, 1.1.1.81). Catalysed by glyoxylate/hydroxypyruvate reductase: 128697716.
9. D-Glycerate => 3-Phospho-D-glycerate. Reaction R01514. No gene is listed for this step.
10. From the product of step 7: Glycine => Ammonia. Glycine + Tetrahydrofolate + NAD+ <=> 5,10-Methylenetetrahydrofolate + Ammonia + CO2 + NADH + H+ (R01221, EC 1.4.1.27). Catalysed by glycine cleavage system P protein (glycine dehydrogenase): 128684880; dihydrolipoyl dehydrogenase: 128687368; glycine cleavage system H protein: ppl (128697500).

[Glyoxylate cycle (module M00012, partly present)]
1. Acetyl-CoA + Oxaloacetate <=> Citrate. Citrate + CoA <=> Acetyl-CoA + H2O + Oxaloacetate (R00351, EC 2.3.3.1). Catalysed by citrate synthase: kdn (128691642).
2. Citrate <=> cis-Aconitate. Citrate <=> cis-Aconitate + H2O (R01325, EC 4.2.1.3). Catalysed by aconitate hydratase: 128687167, 128698412.
3. cis-Aconitate <=> Isocitrate. Isocitrate <=> cis-Aconitate + H2O (R01900, EC 4.2.1.3). Catalysed by aconitate hydratase: 128687167, 128698412.
4. Isocitrate => Glyoxylate. Reaction R00479. No gene is listed for this step.
5. Acetyl-CoA + Glyoxylate => (S)-Malate. Reaction R00472 or R00473 then R10612. No gene is listed for this step.
6. (S)-Malate <=> Oxaloacetate. (S)-Malate + NAD+ <=> Oxaloacetate + NADH + H+ (R00342, EC 1.1.1.37). Catalysed by malate dehydrogenase: Mdh1 (128684313); malate dehydrogenase: Mdh2 (128697786).

[Propanoyl-CoA metabolism, propanoyl-CoA => succinyl-CoA (module M00741, partly present)]
1. Propanoyl-CoA => (S)-Methylmalonyl-CoA. ATP + Propanoyl-CoA + HCO3- <=> ADP + Orthophosphate + (S)-Methylmalonyl-CoA (R01859, EC 6.4.1.3). Catalysed by propionyl-CoA carboxylase alpha subunit: 128696938; propionyl-CoA carboxylase beta subunit: 128688321.
2. (S)-Methylmalonyl-CoA => (R)-Methylmalonyl-CoA. Reaction R02765. No gene is listed for this step.
3. (R)-Methylmalonyl-CoA <=> Succinyl-CoA (R00833, EC 5.4.99.2). Catalysed by methylmalonyl-CoA mutase: 128701137.

[Further reactions]
- Acetyl-CoA => Acetoacetyl-CoA. 2 Acetyl-CoA <=> CoA + Acetoacetyl-CoA (R00238, EC 2.3.1.9). Catalysed by acetyl-CoA C-acetyltransferase: Acat2 (128688899), Acat1 (128698098).
- Glycolate <=> Glyoxylate. Glycolate + NADP+ <=> Glyoxylate + NADPH + H+ (R00465, EC 1.1.1.79). Catalysed by glyoxylate/hydroxypyruvate reductase: 128697716.
- L-Glutamate => L-Glutamine. ATP + L-Glutamate + Ammonia <=> ADP + Orthophosphate + L-Glutamine (R00253, EC 6.3.1.2). Catalysed by glutamine synthetase: 128688391, 128688399, 128688416, 138850935.
- Hydroxypyruvate <=> 2-Hydroxy-3-oxopropanoate (R01394, EC 5.3.1.22). Catalysed by hydroxypyruvate isomerase: Gip (128687280).
- D-Glycerate => 2-Phospho-D-glycerate. D-Glycerate + ATP <=> 2-Phospho-D-glycerate + ADP (R08572, EC 2.7.1.165). Catalysed by glycerate 2-kinase: 128684816.
- Acetate => Acetyl-CoA. ATP + Acetate + CoA <=> AMP + Diphosphate + Acetyl-CoA (R00235, EC 6.2.1.1). Catalysed by acetyl-CoA synthetase: AcCoAS (128689959), 128702390.
